L-lysine biosynthesis via DAP pathway in Peribacillus simplex

Class: Amino-acid biosynthesis. Proteins placed by automatic annotation (unreviewed entries).

Sub-pathway: (S)-tetrahydrodipicolinate from L-aspartate
Step 1 of 4: aspartate kinase (EC 2.7.2.4). Genes: AS888_11185 (A0A120GMJ6), AS888_06015 (A0A120GPQ2), AS888_13555 (A0A120GR45)
  L-aspartate + ATP = 4-phospho-L-aspartate + ADP [RHEA:23776]
Step 2 of 4: aspartate-semialdehyde dehydrogenase (EC 1.2.1.11). Genes: asd (AS888_11180, A0A120GMJ7)
  L-aspartate 4-semialdehyde + phosphate + NADP(+) = 4-phospho-L-aspartate + NADPH + H(+) [RHEA:24284]
Step 3 of 4: 4-hydroxy-tetrahydrodipicolinate synthase (EC 4.3.3.7). Genes: dapA (AS888_11190, A0A120GMI6), dapA (AS888_01930, A0A120GMS3)
  L-aspartate 4-semialdehyde + pyruvate = (2S,4S)-4-hydroxy-2,3,4,5-tetrahydrodipicolinate + H2O + H(+) [RHEA:34171]
Step 4 of 4: 4-hydroxy-tetrahydrodipicolinate reductase (EC 1.17.1.8). Genes: dapB (AS888_01995, A0A120GMR5)
  (S)-2,3,4,5-tetrahydrodipicolinate + NAD(+) + H2O = (2S,4S)-4-hydroxy-2,3,4,5-tetrahydrodipicolinate + NADH + H(+) [RHEA:35323]
  (S)-2,3,4,5-tetrahydrodipicolinate + NADP(+) + H2O = (2S,4S)-4-hydroxy-2,3,4,5-tetrahydrodipicolinate + NADPH + H(+) [RHEA:35331]

Sub-pathway: LL-2,6-diaminopimelate from (S)-tetrahydrodipicolinate (acetylase route)
Step 1 of 3: tetrahydrodipicolinate N-acetyltransferase (EC 2.3.1.89). Genes: dapH (AS888_01195, A0A109MT43)
  (S)-2,3,4,5-tetrahydrodipicolinate + acetyl-CoA + H2O = L-2-acetamido-6-oxoheptanedioate + CoA [RHEA:13085]
Step 3 of 3: N-acetyldiaminopimelate deacetylase (EC 3.5.1.47). Genes: AS888_01190 (A0A109MT37)
  N-acetyl-(2S,6S)-2,6-diaminopimelate + H2O = (2S,6S)-2,6-diaminopimelate + acetate [RHEA:20405]

Sub-pathway: DL-2,6-diaminopimelate from LL-2,6-diaminopimelate
Step 1 of 1: diaminopimelate epimerase (EC 5.1.1.7). Genes: dapF (AS888_12910, A0A109N2Q3)
  (2S,6S)-2,6-diaminopimelate = meso-2,6-diaminopimelate [RHEA:15393]

Sub-pathway: L-lysine from DL-2,6-diaminopimelate
Step 1 of 1: diaminopimelate decarboxylase (EC 4.1.1.20). Genes: lysA (AS888_02395, A0A109MSM0)
  meso-2,6-diaminopimelate + H(+) = L-lysine + CO2 [RHEA:15101]
